RNA processing > organelle machinery > RNA modification > C-to-U RNA editing > PPR-type RNA editing factor activities > RNA editing factor (MEF8-group)
Capsicum annuum, MapMan bin assignment (PLAZA 5.0)

Identifier: 16.11.3.3.4.6
Parent bin: RNA processing > organelle machinery > RNA modification > C-to-U RNA editing > PPR-type RNA editing factor activities

Genes assigned to this bin (1):
- CAN.G1335.14
